Riboflavin metabolism - Acinetobacter venetianus
KEGG pathway avz00740
Organism: Acinetobacter venetianus (Prokaryotes > Bacteria > other Gammaproteobacteria > Acinetobacter)
Projected from a reference pathway through KEGG orthologs, so not all of it need apply to this organism.
Class: Metabolism > Metabolism of cofactors and vitamins

Riboflavin biosynthesis, plants and bacteria, GTP => riboflavin/FMN/FAD (module M00125, partly present):
(1) GTP => 2,5-Diamino-6-(5-phospho-D-ribosylamino)pyrimidin-4(3H)-one. GTP + 4 H2O <=> Formate + 2,5-Diamino-6-(5-phospho-D-ribosylamino)pyrimidin-4(3H)-one + 2 Orthophosphate (R00425, EC 3.5.4.25). Catalysed by GTP cyclohydrolase II: ribA (HWI77_01765); 3,4-dihydroxy 2-butanone 4-phosphate synthase / GTP cyclohydrolase II: HWI77_00365.
(2) 2,5-Diamino-6-(5-phospho-D-ribosylamino)pyrimidin-4(3H)-one => 5-Amino-6-(5'-phosphoribosylamino)uracil. 2,5-Diamino-6-(5-phospho-D-ribosylamino)pyrimidin-4(3H)-one + H2O <=> 5-Amino-6-(5'-phosphoribosylamino)uracil + Ammonia (R03459, EC 3.5.4.26). Catalysed by diaminohydroxyphosphoribosylaminopyrimidine deaminase / 5-amino-6-(5-phosphoribosylamino)uracil reductase: ribD (HWI77_15810).
(3) 5-Amino-6-(5'-phosphoribosylamino)uracil => 5-Amino-6-(5'-phospho-D-ribitylamino)uracil. 5-Amino-6-(5'-phospho-D-ribitylamino)uracil + NADP+ <=> 5-Amino-6-(5'-phosphoribosylamino)uracil + NADPH + H+ (R03458, EC 1.1.1.193). Catalysed by diaminohydroxyphosphoribosylaminopyrimidine deaminase / 5-amino-6-(5-phosphoribosylamino)uracil reductase: ribD.
(4) 5-Amino-6-(5'-phospho-D-ribitylamino)uracil => 5-Amino-6-(1-D-ribitylamino)uracil. Reaction R07280. No gene is listed for this step.
(5) New starting compound: D-Ribulose 5-phosphate => L-3,4-Dihydroxybutan-2-one 4-phosphate. D-Ribulose 5-phosphate <=> L-3,4-Dihydroxybutan-2-one 4-phosphate + Formate (R07281, EC 4.1.99.12). Catalysed by 3,4-dihydroxy 2-butanone 4-phosphate synthase: ribB (HWI77_12905); 3,4-dihydroxy 2-butanone 4-phosphate synthase / GTP cyclohydrolase II: HWI77_00365.
(6) 5-Amino-6-(1-D-ribitylamino)uracil + L-3,4-Dihydroxybutan-2-one 4-phosphate => 6,7-Dimethyl-8-(D-ribityl)lumazine. 5-Amino-6-(1-D-ribitylamino)uracil + L-3,4-Dihydroxybutan-2-one 4-phosphate <=> 6,7-Dimethyl-8-(D-ribityl)lumazine + 2 H2O + Orthophosphate (R04457, EC 2.5.1.78). Catalysed by 6,7-dimethyl-8-ribityllumazine synthase: ribE (HWI77_00360), HWI77_17165.
(7) 6,7-Dimethyl-8-(D-ribityl)lumazine => Riboflavin. 2 6,7-Dimethyl-8-(D-ribityl)lumazine <=> Riboflavin + 5-Amino-6-(1-D-ribitylamino)uracil (R00066, EC 2.5.1.9). Catalysed by riboflavin synthase: HWI77_15795.
(8) Riboflavin => FMN. ATP + Riboflavin <=> ADP + FMN (R00549, EC 2.7.1.26). Catalysed by riboflavin kinase / FMN adenylyltransferase: ribF (HWI77_16745).
(9) FMN => FAD. ATP + FMN <=> Diphosphate + FAD (R00161, EC 2.7.7.2). Catalysed by riboflavin kinase / FMN adenylyltransferase: ribF.

Further reactions:
* FMN => Reduced FMN. Reduced FMN + NAD+ <=> FMN + NADH + H+ (R05705, EC 1.5.1.36). Catalysed by flavin-dependent trigonelline monooxygenase, reductase component: HWI77_18530.
* FMN => Reduced FMN. Reduced FMN + NADP+ <=> FMN + NADPH + H+ (R05706, EC 1.5.1.38). Catalysed by FMN reductase: msuE (HWI77_00810).
* FAD => FADH2. FADH2 + NAD+ <=> FAD + NADH + H+ (R09748, EC 1.5.1.36). Catalysed by flavin-dependent trigonelline monooxygenase, reductase component: HWI77_18530.
* Prenol => Dimethylallyl phosphate. Prenol + ATP <=> Dimethylallyl phosphate + ADP (R12897, EC 2.7.1.-). Catalysed by hydroxyethylthiazole kinase: thiM (HWI77_06255).

Compounds on the reference map, across all species:
FAD; GTP; FMN; D-Ribulose 5-phosphate; Dimethylallyl diphosphate; Riboflavin; Ribitol; Reduced riboflavin; 5-Amino-6-(5'-phosphoribosylamino)uracil; 2,5-Diamino-6-(5-phospho-D-ribosylamino)pyrimidin-4(3H)-one; FADH2; Prenol; Lumichrome; Reduced FMN; Dimethylbenzimidazole; 6,7-Dimethyl-8-(D-ribityl)lumazine; 5-Amino-6-(5'-phospho-D-ribitylamino)uracil; 5-Amino-6-(1-D-ribitylamino)uracil; 7-Hydroxy-6-methyl-8-ribityllumazine; L-3,4-Dihydroxybutan-2-one 4-phosphate; 2-Amino-5-formylamino-6-(5-phospho-D-ribosylamino)pyrimidin-4(3H)-one; 2,5-Diamino-6-(5-phospho-D-ribitylamino)pyrimidin-4(3H)-one; Dimethylallyl phosphate; Prenylated FMNH2

Related pathways:
* Pentose phosphate pathway; Pentose and glucuronate interconversions; Purine metabolism; Porphyrin metabolism; Terpenoid backbone biosynthesis
